Isopentenyl diphosphate biosynthesis via DXP pathway in Halanaerobium saccharolyticum subsp. saccharolyticum DSM 6643

Class: Isoprenoid biosynthesis. Proteins placed by automatic annotation (unreviewed entries).

Sub-pathway: isopentenyl diphosphate from 1-deoxy-D-xylulose 5-phosphate
Step 1 of 6: 1-deoxy-D-xylulose-5-phosphate reductoisomerase (EC 1.1.1.267). Genes: dxr (HSACCH_01187, M5E0Z0)
  2-C-methyl-D-erythritol 4-phosphate + NADP(+) = 1-deoxy-D-xylulose 5-phosphate + NADPH + H(+) [RHEA:13717]
Step 2 of 6: 2-C-methyl-D-erythritol 4-phosphate cytidylyltransferase (EC 2.7.7.60). Genes: ispD (HSACCH_01463, M5E1C1)
  2-C-methyl-D-erythritol 4-phosphate + CTP + H(+) = 4-CDP-2-C-methyl-D-erythritol + diphosphate [RHEA:13429]
Step 3 of 6: 4-(cytidine 5'-diphospho)-2-C-methyl-D-erythritol kinase (EC 2.7.1.148). Genes: ispE (HSACCH_01990, M5EG75)
  4-CDP-2-C-methyl-D-erythritol + ATP = 4-CDP-2-C-methyl-D-erythritol 2-phosphate + ADP + H(+) [RHEA:18437]
Step 4 of 6: 2-C-methyl-D-erythritol 2,4-cyclodiphosphate synthase (EC 4.6.1.12). Genes: ispF (HSACCH_01464, M5E1A2)
  4-CDP-2-C-methyl-D-erythritol 2-phosphate = 2-C-methyl-D-erythritol 2,4-cyclic diphosphate + CMP [RHEA:23864]
Step 5 of 6: (E)-4-hydroxy-3-methylbut-2-enyl-diphosphate synthase (flavodoxin) (EC 1.17.7.3). Genes: ispG (HSACCH_01185, M5EDV2)
  (2E)-4-hydroxy-3-methylbut-2-enyl diphosphate + oxidized [flavodoxin] + H2O + 2 H(+) = 2-C-methyl-D-erythritol 2,4-cyclic diphosphate + reduced [flavodoxin] [RHEA:43604]
Step 6 of 6: 4-hydroxy-3-methylbut-2-enyl diphosphate reductase (EC 1.17.7.4). Genes: ispH (HSACCH_01367, M5E1P8)
  isopentenyl diphosphate + 2 oxidized [2Fe-2S]-[ferredoxin] + H2O = (2E)-4-hydroxy-3-methylbut-2-enyl diphosphate + 2 reduced [2Fe-2S]-[ferredoxin] + 2 H(+) [RHEA:24488]
  dimethylallyl diphosphate + 2 oxidized [2Fe-2S]-[ferredoxin] + H2O = (2E)-4-hydroxy-3-methylbut-2-enyl diphosphate + 2 reduced [2Fe-2S]-[ferredoxin] + 2 H(+) [RHEA:24825]
